Organism: Cryobacterium luteum. Proteins placed by automatic annotation (unreviewed entries).

Sub-pathway: IMP from hypoxanthine
Step 1 of 1: hypoxanthine phosphoribosyltransferase (EC 2.4.2.8). Genes: hpt (E3O10_09300, A0A1H8BPD6)
  IMP + diphosphate = hypoxanthine + 5-phospho-alpha-D-ribose 1-diphosphate [RHEA:17973]
  GMP + diphosphate = guanine + 5-phospho-alpha-D-ribose 1-diphosphate [RHEA:25424]

Pathway: IMP biosynthesis via salvage pathway (purine metabolism) in Cryobacterium luteum.
